Regulon: Bostr.2983s0050 targets
Species: Boechera stricta
Database: PlantRegMap
Method: promoter scan with the factor's binding motif, no further support

Genes with the motif in their promoter (189):
Bostr.0124s0113, Bostr.0556s0195, Bostr.0556s0296, Bostr.0556s0408, Bostr.0568s0025, Bostr.0568s0131, Bostr.0568s0132, Bostr.0568s0207, Bostr.0568s0305, Bostr.0568s0445, Bostr.0597s0053, Bostr.0597s0143, Bostr.0697s0037, Bostr.0697s0054, Bostr.0697s0089, Bostr.0697s0141, Bostr.0697s0145, Bostr.10040s0326, Bostr.10089s0030, Bostr.10199s0165, Bostr.10273s0013, Bostr.10273s0246, Bostr.10273s0295, Bostr.10273s0314, Bostr.10689s0118,
Bostr.10720s0001, Bostr.11793s0025, Bostr.11793s0026, Bostr.11793s0099, Bostr.11903s0005, Bostr.12302s0114, Bostr.12645s0034, Bostr.12659s0011, Bostr.12659s0109, Bostr.12659s0238, Bostr.12659s0317, Bostr.13129s0089, Bostr.13129s0391, Bostr.13129s0430, Bostr.13158s0345, Bostr.13671s0290, Bostr.13671s0344, Bostr.13722s0001, Bostr.14018s0001, Bostr.14419s0063, Bostr.1460s0013, Bostr.1460s0014, Bostr.1460s0030, Bostr.1460s0161, Bostr.1460s0169,
Bostr.1460s0171, Bostr.1460s0178, Bostr.1460s0216, Bostr.15563s0001, Bostr.15654s0076, Bostr.15697s0052, Bostr.15697s0099, Bostr.15697s0111, Bostr.15697s0283, Bostr.15697s0284, Bostr.15697s0466, Bostr.15774s0003, Bostr.15774s0121, Bostr.15774s0196, Bostr.15774s0302, Bostr.16335s0016, Bostr.17584s0013, Bostr.1774s0017, Bostr.17775s0011, Bostr.18351s0032, Bostr.18351s0139, Bostr.18351s0146, Bostr.18351s0185, Bostr.18351s0294, Bostr.18351s0403,
Bostr.18351s0428, Bostr.18473s0064, Bostr.18473s0235, Bostr.18857s0001, Bostr.19046s0106, Bostr.19424s0105, Bostr.19424s0364, Bostr.19424s0367, Bostr.19424s0392, Bostr.19424s0393, Bostr.19424s0928, Bostr.19424s1043, Bostr.19427s0028, Bostr.19427s0056, Bostr.20129s0049, Bostr.20129s0344, Bostr.20129s0413, Bostr.20505s0042, Bostr.20505s0133, Bostr.21738s0001, Bostr.21942s0008, Bostr.21942s0010, Bostr.22157s0027, Bostr.22157s0055, Bostr.22252s0027,
Bostr.22252s0236, Bostr.22252s0285, Bostr.22252s0286, Bostr.23794s0664, Bostr.23794s0707, Bostr.24513s0079, Bostr.24513s0195, Bostr.25219s0136, Bostr.25219s0382, Bostr.25219s0443, Bostr.25463s0153, Bostr.25463s0154, Bostr.25463s0373, Bostr.25542s0036, Bostr.25542s0052, Bostr.25542s0106, Bostr.25542s0140, Bostr.25542s0210, Bostr.25542s0211, Bostr.2570s0070, Bostr.2570s0155, Bostr.25993s0570, Bostr.26326s0075, Bostr.26527s0113, Bostr.26527s0167,
Bostr.26527s0274, Bostr.26527s0436, Bostr.26675s0063, Bostr.26675s0098, Bostr.26675s0130, Bostr.26675s0368, Bostr.26833s0002, Bostr.26833s0666, Bostr.26959s0011, Bostr.26959s0391, Bostr.26959s0392, Bostr.26959s0408, Bostr.26959s0424, Bostr.26959s0437, Bostr.27991s0146, Bostr.27991s0154, Bostr.28243s0016, Bostr.28625s0263, Bostr.28625s0266, Bostr.2902s0126, Bostr.2902s0232, Bostr.2902s0268, Bostr.29223s0009, Bostr.29223s0091, Bostr.29223s0095,
Bostr.29246s0004, Bostr.29826s0001, Bostr.29827s0062, Bostr.2983s0072, Bostr.2983s0090, Bostr.29863s0004, Bostr.30275s0010, Bostr.30275s0106, Bostr.30275s0449, Bostr.30275s0464, Bostr.3148s0067, Bostr.3148s0085, Bostr.3288s0093, Bostr.3288s0178, Bostr.3288s0179, Bostr.3288s0200, Bostr.3640s0014, Bostr.3877s0001, Bostr.4824s0040, Bostr.6251s0155, Bostr.6758s0040, Bostr.6864s0257, Bostr.7128s0290, Bostr.7128s0510, Bostr.7128s0600,
Bostr.7200s0192, Bostr.7305s0014, Bostr.7867s0531, Bostr.7867s0532, Bostr.7867s0733, Bostr.7867s1043, Bostr.7867s1073, Bostr.7867s1461, Bostr.7867s1490, Bostr.7867s1507, Bostr.7867s1607, Bostr.8169s0032, Bostr.9638s0009, Bostr.9638s0014
